Organism: Zea mays
Source: MapMan bin assignment (MapMan store resource 537)

Genes assigned to this bin (13):
LOC100280590, LOC100280611, LOC100280744, LOC100280978, LOC100281766, LOC100281986, LOC100282852, LOC100285747, LOC100286296, LOC100286345, LOC103637606, LOC103637607, LOC103646754

MapMan bin: External stimuli response > pathogen > defense mechanisms > defensin activities > defensin (PDF2)
Identifier: 26.9.3.2.2
Parent bin: External stimuli response > pathogen > defense mechanisms > defensin activities
